Starch and sucrose metabolism in Fontibacillus panacisegetis DSM 28129
Subsystem of EMBL GEMs Fontibacillus panacisegetis DSM 28129, a genome-scale metabolic model of Fontibacillus panacisegetis DSM 28129. It holds 3 reactions and 4 genes.
The model file names no subsystems; reactions are grouped by the subsystem or pathway that their identifiers have in BiGG, VMH, KEGG or MetaCyc, so a group may be only a fragment of its pathway.

- H2O + Cellobiose -> 2 D-Glucose in the cytosol. Beta-glucosidase (EC 3.2.1.74), encoded by WP_091230821.1 or WP_091231553.1.
- H2O + Maltose -> 2 D-Glucose in the cytosol. Alpha glucosidase (EC 3.2.1.20), encoded by WP_091235601.1.
- Maltose + Phosphate -> D-Glucose + Beta D Glucose 1 phosphate in the cytosol. Maltose phosphorylase (EC 2.4.1.8), encoded by WP_091235664.1.